congenital myopathy 29
Mus musculus, Rat Genome Database disease ontology annotations

A congenital myopathy characterized by hypotonia, distal joint contractures, and early respiratory and feeding difficulties that has material basis in homozygous or compound heterozygous mutation in the dystonin gene on chromosome 6p12.

Identifier: DOID:0061260
Synonyms: congenital myopathy 28 with contractures; congenital myopathy 29 with contractures
Parent terms: is a autosomal recessive disease; is a congenital myopathy
Evidence codes: ISO sequence orthology

Genes annotated directly (1):
- Dst (dystonin): ISO from ClinVar; ISO from OMIM
